Alternate Carbon Metabolism in Chitinophaga costaii A37T2
Subsystem of EMBL GEMs Chitinophaga costaii A37T2, a genome-scale metabolic model of Chitinophaga costaii A37T2. It holds 87 reactions and 70 genes.
The model file names no subsystems; reactions are grouped by the subsystem or pathway that their identifiers have in BiGG, VMH, KEGG or MetaCyc, so a group may be only a fragment of its pathway.

1. 2-dehydro-D-gluconate reductase (NADH) (2DGLCNRx)
   H+ + NADH + 2-Dehydro-D-gluconate => D-Gluconate + NAD+  (cytosol)
   Genes: WP_089708051.1

2. 5-dehydro-D-gluconate reductase (5DGLCNR), EC 1.1.1.69
   5-Dehydro-D-gluconate + H+ + NADPH <=> D-Gluconate + NADP+  (cytosol)
   Genes: WP_089710841.1

3. Gluconokinase (GNK), EC 2.7.1.12
   ATP + D-Gluconate => 6-Phospho-D-gluconate + ADP + H+  (cytosol)
   Genes: WP_089709090.1

4. 2-dehydro-D-gluconate reductase (NADPH) (2DGLCNRy), EC 1.1.1.215
   H+ + NADPH + 2-Dehydro-D-gluconate => D-Gluconate + NADP+  (cytosol)
   Genes: WP_089708051.1

5. Arabinose-5-phosphate isomerase (A5PISO), EC 5.3.1.13
   D-Ribulose 5-phosphate <=> D-Arabinose 5-phosphate  (cytosol)
   Genes: WP_089709158.1

6. Alpha-amylase (AAMYL)
   1,4-alpha-D-glucan => Maltohexaose  (cytosol)
   Genes: WP_089709568.1

7. Maltodextrin glucosidase (maltohexaose) (MLTG4), EC 3.2.1.20
   H2O + Maltohexaose => D-Glucose + Maltopentaose  (cytosol)
   Genes: WP_089710754.1 or WP_089714246.1

8. Xylose isomerase (XYLI2), EC 5.3.1.5
   D-Glucose <=> D-Fructose  (cytosol)
   Genes: WP_089710567.1

9. Hexokinase (D-fructose:ATP) (HEX7), EC 2.7.1.4
   ATP + D-Fructose => ADP + D-Fructose 6-phosphate + H+  (cytosol)
   Genes: WP_089710893.1

10. Mannose-6-phosphate isomerase (MAN6PI), EC 5.3.1.8
   D-Mannose 6-phosphate <=> D-Fructose 6-phosphate  (cytosol)
   Genes: WP_089714286.1 or WP_089715613.1

11. Maltodextrin glucosidase (maltopentaose) (MLTG3), EC 3.2.1.74
   H2O + Maltopentaose => D-Glucose + Maltotetraose  (cytosol)
   Genes: WP_089710754.1 or WP_089714246.1

12. Maltodextrin glucosidase (maltotetraose) (MLTG2)
   H2O + Maltotetraose => D-Glucose + Maltotriose  (cytosol)
   Genes: WP_089710754.1 or WP_089714246.1

13. Maltodextrin glucosidase (maltotriose) (MLTG1), EC 3.2.1.20
   H2O + Maltotriose => D-Glucose + Maltose  (cytosol)
   Genes: WP_089710754.1 or WP_089714246.1

14. Maltodextrin phosphorylase (maltoheptaose) (MLTP3), EC 2.4.1.1
   Maltoheptaose + Phosphate <=> D-Glucose 1-phosphate + Maltohexaose  (cytosol)

15. Phosphoglucomutase (PGMT), EC 5.4.2.5
   D-Glucose 1-phosphate <=> D-Glucose 6-phosphate  (cytosol)
   Genes: WP_089709538.1 or WP_089710923.1 or WP_089711516.1

16. UDPglucose--hexose-1-phosphate uridylyltransferase (UGLT), EC 2.7.7.12
   Alpha-D-Galactose 1-phosphate + UDPglucose <=> D-Glucose 1-phosphate + UDPgalactose  (cytosol)
   Genes: WP_089711169.1

17. UDPglucose 4-epimerase (UDPG4E), EC 5.1.3.2
   UDPglucose <=> UDPgalactose  (cytosol)
   Genes: WP_089708196.1 or WP_089711827.1 or WP_089713879.1

18. N-acetylmuramate 6-phosphate hydrolase (ACM6PH), EC 4.2.1.126
   N-acetylmuramate 6-phosphate + H2O => N-Acetyl-D-glucosamine 6-phosphate + D-Lactate  (cytosol)
   Genes: WP_089711373.1

19. N-acetylglucosamine-6-phosphate deacetylase (AGDC), EC 3.5.1.25
   N-Acetyl-D-glucosamine 6-phosphate + H2O => Acetate + D-Glucosamine 6-phosphate  (cytosol)
   Genes: WP_089714709.1 or WP_089715377.1

20. Glucosamine-6-phosphate deaminase (G6PDA), EC 3.5.99.6
   D-Glucosamine 6-phosphate + H2O => D-Fructose 6-phosphate + Ammonium  (cytosol)
   Genes: WP_089711420.1

21. N-Acetylneuraminate lyase (ACNML), EC 4.1.3.3
   N-Acetylneuraminate => N-Acetyl-D-mannosamine + Pyruvate  (cytosol)

22. Alcohol dehydrogenase (methanol) (ALCD1), EC 1.1.1.244
   Methanol + NAD+ <=> Formaldehyde + H+ + NADH  (cytosol)
   Genes: WP_089709108.1

23. Alcohol dehydrogenase (glycerol) (ALCD19), EC 1.1.1.72
   D-Glyceraldehyde + H+ + NADH <=> Glycerol + NAD+  (cytosol)
   Genes: WP_089713660.1

24. Alcohol dehydrogenase (butanol) (ALCD4), EC 1.1.1, 1.1.1.-
   NAD+ + Butanol <=> Butanal + H+ + NADH  (cytosol)
   Genes: WP_089709108.1

25. Aldehyde dehydrogenase (butanal, NAD) (ALDD4)
   Butanal + H2O + NAD+ => Butyrate (n-C4:0) + 2 H+ + NADH  (cytosol)
   Genes: WP_089713658.1

26. Butyraldehyde:ferredoxin oxidoreductase (BUTAFDOR)
   Butanal + H2O + Ferredoxin (oxidized form 4:2) <=> Butyrate (n-C4:0) + 3 H+ + Ferredoxin (reduced form 4:2)  (cytosol)

27. Pyruvate synthase (POR3b)
   2-Oxobutanoate + CoA + Ferredoxin (oxidized form 4:2) <=> CO2 + H+ + Propanoyl-CoA + Ferredoxin (reduced form 4:2)  (cytosol)

28. 3-methyl-2-oxopentanoate dehydrogenase (ferredoxin) (VOR3b)
   (S)-3-Methyl-2-oxopentanoate + CoA + Ferredoxin (oxidized form 4:2) <=> CO2 + H+ + 2-Methylbutanoyl-CoA + Ferredoxin (reduced form 4:2)  (cytosol)

29. Phosphate acetyltransferase (PTA2), EC 2.3.1.8
   Phosphate + Propanoyl-CoA => CoA + Propanoyl phosphate  (cytosol)
   Genes: WP_089712716.1

30. Propionate kinase (PPAKr), EC 2.7.2.15
   ADP + Propanoyl phosphate <=> ATP + Propionate (n-C3:0)  (cytosol)
   Genes: WP_089712718.1

31. Acetate-CoA ligase (ADP-forming) (ACCOAL), EC 6.2.1.13
   ATP + CoA + Propionate (n-C3:0) => ADP + Phosphate + Propanoyl-CoA  (cytosol)
   Genes: WP_089714845.1

32. Aldehyde dehydrogenase (phenylacetaldehyde, NAD) (ALDD19xr), EC 1.2.1.5
   H2O + NAD+ + Phenylacetaldehyde <=> 2 H+ + NADH + Phenylacetic acid  (cytosol)

33. Aldehyde dehydrogenase (propanal, NADP) (ALDD3y)
   H2O + NADP+ + Propanal => 2 H+ + NADPH + Propionate (n-C3:0)  (cytosol)
   Genes: WP_089715119.1

34. Altronate hydrolase (ALTRH), EC 4.2.1.7
   D-Altronate => 2-Dehydro-3-deoxy-D-gluconate + H2O  (cytosol)
   Genes: WP_089710484.1

35. 2-dehydro-3-deoxygluconokinase (DDGLK), EC 2.7.1.45
   2-Dehydro-3-deoxy-D-gluconate + ATP => 2-Dehydro-3-deoxy-D-gluconate 6-phosphate + ADP + H+  (cytosol)
   Genes: WP_089714225.1

36. L-fucose isomerase (ARABDI), EC 5.3.1.3
   D Arabinose <=> D-Ribulose  (cytosol)
   Genes: WP_089708923.1

37. 3,5-cyclic-nucleotide phosphodiesterase (CDGUNPD)
   H2O + Cyclic diguanosine monophosphate => H+ + 5-Phosphoguanylyl(3->5)guanosine  (cytosol)
   Genes: WP_089709224.1 or WP_089713584.1 or WP_089715077.1

38. Diacetylchitobiose-6-phosphate hydrolase (DC6PH)
   Diacetylchitobiose-6-phosphate + H2O => N-Acetyl-D-glucosamine + N-Acetyl-D-glucosamine 6-phosphate  (cytosol)

39. 2,4-dihydroxyhept-2-ene-1,7-dioic acid aldolase (DHEDAA), EC 4.1.2.52
   2,4-Dihydroxyhept-2-enedioate => Pyruvate + Succinic semialdehyde  (cytosol)

40. Beta-fructofuranosidase (FFSD), EC 3.2.1.26
   H2O + Sucrose 6-phosphate => D-Fructose + D-Glucose 6-phosphate  (cytosol)
   Genes: WP_089713917.1

41. Glycerol-3-phosphate dehydrogenase (NADP) (G3PD2), EC 1.1.1.94
   Glycerol 3-phosphate + NADP+ <=> Dihydroxyacetone phosphate + H+ + NADPH  (cytosol)
   Genes: WP_089714777.1

42. Rhamnulose-1-phosphate aldolase (RMPA), EC 4.1.2.19
   L-Rhamnulose 1-phosphate <=> Dihydroxyacetone phosphate + L-Lactaldehyde  (cytosol)

43. Tagatose-bisphosphate aldolase (TGBPA), EC 4.1.2.40
   D-Tagatose 1,6-biphosphate <=> Dihydroxyacetone phosphate + Glyceraldehyde 3-phosphate  (cytosol)

44. Lactaldehyde dehydrogenase (LCADi), EC 1.2.1.22
   H2O + L-Lactaldehyde + NAD+ => 2 H+ + L-Lactate + NADH  (cytosol)
   Genes: WP_089713658.1 or WP_089715119.1

45. Lacaldehyde reductase (S-propane-1,2-diol forming) (LCARS), EC 1.1.1.77
   H+ + L-Lactaldehyde + NADH <=> (S)-Propane-1,2-diol + NAD+  (cytosol)
   Genes: WP_089709108.1 or WP_089712094.1

46. D-galactose 1-phosphatase (GAL1PPpp), EC 3.1.3.94
   Alpha-D-Galactose 1-phosphate + H2O => D-Galactose + Phosphate  (periplasm)
   Genes: WP_089715427.1

47. A-galactosidase (melibiose) (GALS3), EC 3.2.1.22
   H2O + Melibiose => D-Galactose + D-Glucose  (cytosol)
   Genes: WP_089710754.1 or WP_089711196.1

48. Galactokinase (GALKr), EC 2.7.1.6
   ATP + D-Galactose <=> ADP + Alpha-D-Galactose 1-phosphate + H+  (cytosol)
   Genes: WP_089711761.1

49. Galactitol-1-phosphate dehydrogenase (GLTPD), EC 1.1.1.251, 1.1.1.
   Galactitol 1-phosphate + NAD+ <=> H+ + NADH + D-Tagatose 6-phosphate  (cytosol)
   Genes: WP_089715181.1

50. Phosphofructokinase (PFK_2), EC 2.7.1.56
   ATP + D-Tagatose 6-phosphate => ADP + H+ + D-Tagatose 1,6-biphosphate  (cytosol)
   Genes: WP_089714991.1

51. Glucuronate isomerase (D-glucuronate) (GUI1), EC 5.3.1.12
   D-Glucuronate <=> D-Fructuronate  (cytosol)
   Genes: WP_089714062.1

52. Mannonate oxidoreductase (MANAO), EC 1.1.1.57
   D-Mannonate + NAD+ <=> D-Fructuronate + H+ + NADH  (cytosol)

53. Glucuronate isomerase (D-galacturonate) (GUI2), EC 5.3.1.12
   D-Galacturonate <=> D-Tagaturonate  (cytosol)
   Genes: WP_089714062.1

54. Tagaturonate reductase (TAGURr), EC 1.1.1.58
   D-Altronate + NAD+ <=> H+ + NADH + D-Tagaturonate  (cytosol)

55. Hexokinase (D-mannose:ATP) (HEX4), EC 2.7.1.7
   ATP + D-Mannose => ADP + H+ + D-Mannose 6-phosphate  (cytosol)

56. Phosphomannomutase (PMANM), EC 5.4.2.8
   D-Mannose 1-phosphate <=> D-Mannose 6-phosphate  (cytosol)
   Genes: WP_089708500.1 or WP_089713133.1 or WP_089714579.1

57. Hydroxypyruvate isomerase (HPYRI), EC 5.3.1.22
   Hydroxypyruvate <=> 2-Hydroxy-3-oxopropanoate  (cytosol)
   Genes: WP_089709234.1

58. Tartronate semialdehyde reductase (TRSARr), EC 1.1.1.60
   2-Hydroxy-3-oxopropanoate + H+ + NADH <=> (R)-Glycerate + NAD+  (cytosol)
   Genes: WP_089712942.1

59. Hydroxypyruvate reductase (NADH) (HPYRRx), EC 1.1.1.81
   H+ + Hydroxypyruvate + NADH => (R)-Glycerate + NAD+  (cytosol)
   Genes: WP_089708051.1 or WP_089711961.1 or WP_089713733.1

60. Hydroxypyruvate reductase (NADPH) (HPYRRy), EC 1.1.1.81
   H+ + Hydroxypyruvate + NADPH => (R)-Glycerate + NADP+  (cytosol)
   Genes: WP_089708051.1

61. Ketoinositol reductase (INOSR)
   Myo-Inositol + NADP+ <=> H+ + NADPH + 2-Inosose  (cytosol)
   Genes: WP_089711363.1 or WP_089715272.1

62. B-galactosidase (LACZ), EC 3.2.1.23
   H2O + Lactose => D-Galactose + D-Glucose  (cytosol)
   Genes: WP_089715373.1

63. B-galactosidase (LACZpp), EC 3.2.1.23
   H2O + Lactose => D-Galactose + D-Glucose  (periplasm)
   Genes: WP_089710558.1 or WP_089715373.1

64. Maltodextrin glucosidase (maltoheptaose) (MLTG5), EC 3.2.1.20
   H2O + Maltoheptaose => D-Glucose + Maltohexaose  (cytosol)
   Genes: WP_089710754.1 or WP_089714246.1

65. Methylmalonyl-CoA mutase (MMM2), EC 5.4.99.2
   Succinyl-CoA => (R)-Methylmalonyl-CoA  (cytosol)
   Genes: WP_089712135.1 and WP_089712414.1

66. Methylmalonyl-CoA epimerase (MME), EC 5.1.99.1
   (R)-Methylmalonyl-CoA <=> (S)-Methylmalonyl-CoA  (cytosol)
   Genes: WP_089712132.1

67. Methylmalonyl-CoA decarboxylase (MMCD), EC 4.1.1.9
   H+ + (S)-Methylmalonyl-CoA => CO2 + Propanoyl-CoA  (cytosol)

68. D-mannonate hydrolyase (MNNH), EC 4.2.1.8
   D-Mannonate => 2-Dehydro-3-deoxy-D-gluconate + H2O  (cytosol)
   Genes: WP_089715375.1

69. Ring 1,2-phenylacetyl-CoA epoxidase (NADPH) (PACCOAE)
   H+ + NADPH + O2 + Phenylacetyl-CoA => H2O + NADP+ + Ring 1,2-epoxyphenylacetyl-CoA  (cytosol)

70. Ring 1,2-epoxyphenylacetyl-CoA isomerase (oxepin-CoA forming) (REPHACCOAI)
   Ring 1,2-epoxyphenylacetyl-CoA <=> 2-oxepin-2(3H)-ylideneacetyl-CoA  (cytosol)
   Genes: WP_089709570.1

71. Oxepin-CoA hydrolase/ 3-oxo-5,6-dehydrosuberyl-CoA semialdehyde dehydrogenase (NADP+) (OXCOAHDH)
   2-oxepin-2(3H)-ylideneacetyl-CoA + 2 H2O + NADP+ => 3-oxo-5,6-dehydrosuberyl-CoA + 2 H+ + NADPH  (cytosol)

72. 3-oxo-5,6-dehydrosuberyl-CoA thiolase (OXDHCOAT), EC 2.3.1.223
   3-oxo-5,6-dehydrosuberyl-CoA + CoA => 2,3-dehydroadipyl-CoA + Acetyl-CoA  (cytosol)
   Genes: WP_089709570.1 and WP_089714013.1

73. 2,3-dehydroadipyl-CoA hydratase (DHACOAH), EC 4.2.1.17
   2,3-dehydroadipyl-CoA + H2O <=> (3S)-3-Hydroxyadipyl-CoA  (cytosol)
   Genes: WP_089712487.1

74. 3-hydroxyadipyl-CoA dehydrogenase (NAD+) (HADPCOADH3), EC 1.1.1.35
   (3S)-3-Hydroxyadipyl-CoA + NAD+ <=> H+ + NADH + 3-Oxoadipyl-CoA  (cytosol)
   Genes: WP_089714807.1

75. Phosphoglycolate phosphatase (PGLYCP), EC 3.1.3.18
   2-Phosphoglycolate + H2O => Glycolate + Phosphate  (cytosol)
   Genes: WP_089711516.1

76. Phosphopentomutase 2 (deoxyribose) (PPM2), EC 5.4.2.7
   2-Deoxy-D-ribose 1-phosphate <=> 2-Deoxy-D-ribose 5-phosphate  (cytosol)

77. Deoxyribose-phosphate aldolase (DRPA), EC 4.1.2.4
   2-Deoxy-D-ribose 5-phosphate => Acetaldehyde + Glyceraldehyde 3-phosphate  (cytosol)
   Genes: WP_089709911.1

78. Aldehyde dehydrogenase (acetaldehyde, NAD) (ALDD2x), EC 1.2.1.5
   Acetaldehyde + H2O + NAD+ => Acetate + 2 H+ + NADH  (cytosol)
   Genes: WP_089708877.1 or WP_089712094.1 or WP_089713658.1 or WP_089714429.1 or WP_089715119.1

79. Aldehyde dehydrogenase (acetaldehyde, NADP) (ALDD2y), EC 1.2.1.5
   Acetaldehyde + H2O + NADP+ => Acetate + 2 H+ + NADPH  (cytosol)
   Genes: WP_089715119.1

80. Ribokinase (RBK), EC 2.7.1.15
   ATP + D-Ribose => ADP + H+ + Alpha-D-Ribose 5-phosphate  (cytosol)

81. L-rhamnose isomerase (RMI), EC 5.3.1.14
   L-Rhamnose <=> L-Rhamnulose  (cytosol)
   Genes: WP_089710546.1

82. Rhamnulokinase (RMK), EC 2.7.1.5
   ATP + L-Rhamnulose => ADP + H+ + L-Rhamnulose 1-phosphate  (cytosol)
   Genes: WP_089710548.1

83. Sucrose hydrolyzing enzyme (SUCR), EC 3.2.1.48
   H2O + Sucrose => D-Fructose + D-Glucose  (cytosol)
   Genes: WP_089713917.1 or WP_089714246.1

84. Taurine dioxygenase (TAUDO), EC 1.14.11.17
   2-Oxoglutarate + O2 + Taurine => Aminoacetaldehyde + CO2 + H+ + Sulfite + Succinate  (cytosol)

85. Trehalose-6-phosphate hydrolase (TRE6PH), EC 3.2.1.93
   H2O + Alpha,alpha'-Trehalose 6-phosphate => D-Glucose 6-phosphate + D-Glucose  (cytosol)
   Genes: WP_089709989.1

86. Xylose isomerase (XYLI1), EC 5.3.1.5
   D-Xylose <=> D-Xylulose  (cytosol)
   Genes: WP_089710567.1

87. Xylulokinase (XYLK), EC 2.7.1.17
   ATP + D-Xylulose => ADP + H+ + D-Xylulose 5-phosphate  (cytosol)
   Genes: WP_089710569.1

Genes: WP_089708051.1, WP_089710841.1, WP_089709158.1, WP_089709568.1, WP_089714845.1, WP_089711373.1, WP_089714709.1, WP_089715377.1, WP_089709108.1, WP_089713660.1, WP_089708877.1, WP_089712094.1, WP_089713658.1, WP_089714429.1, WP_089715119.1, WP_089710484.1, WP_089708923.1, WP_089709224.1, WP_089713584.1, WP_089715077.1, WP_089714225.1, WP_089712487.1, WP_089709911.1, WP_089713917.1, WP_089714777.1, WP_089711420.1, WP_089715427.1, WP_089711761.1, WP_089710754.1, WP_089711196.1, WP_089715181.1, WP_089709090.1, WP_089714062.1, WP_089714807.1, WP_089710893.1, WP_089709234.1, WP_089711961.1, WP_089713733.1, WP_089711363.1, WP_089715272.1, WP_089715373.1, WP_089710558.1, WP_089714286.1, WP_089715613.1, WP_089714246.1, WP_089712132.1, WP_089712135.1, WP_089712414.1, WP_089715375.1, WP_089709570.1, WP_089714013.1, WP_089714991.1, WP_089711516.1, WP_089709538.1, WP_089710923.1, WP_089708500.1, WP_089713133.1, WP_089714579.1, WP_089712718.1, WP_089712716.1, WP_089710546.1, WP_089710548.1, WP_089709989.1, WP_089712942.1, WP_089708196.1, WP_089711827.1, WP_089713879.1, WP_089711169.1, WP_089710567.1, WP_089710569.1